Solute transport > primary active transport > V-type ATPase complex > peripheral V1 subcomplex > subunit E
Lactuca sativa, MapMan bin assignment (PLAZA 5.0)

Identifier: 24.1.1.2.5
Parent bin: Solute transport > primary active transport > V-type ATPase complex > peripheral V1 subcomplex

Genes assigned to this bin (5):
- Lsat_1_v5_gn_4_71641
- Lsat_1_v5_gn_6_11741
- Lsat_1_v5_gn_6_86200
- Lsat_1_v5_gn_8_158580
- Lsat_1_v5_gn_9_39760
